Organism: Xenopus tropicalis

Inferred computationally, by protein orthology, from the curated human pathway; names of forms and residue numbers follow that pathway's proteins.

Steps, following the curated links (steps without a link are placed after those that make their inputs):

Reaction 1: Association of INK4 family proteins with CDK4/6
Equation: INK4 + CDK4,CDK6 -> CDK4,CDK6:INK4
Takes place in: cytosol
Where:
  INK4 = any of CDKN2B, Homologues of p16INK4A, CDKN2C, CDKN2D
  Homologues of p16INK4A = any of LOC100488442, cdkn2b
  CDK4,CDK6 = any of CDK4, CDK6
  CDK4,CDK6:INK4 = complex of INK4, CDK4,CDK6
Evidence (PubMed): 7859739, 8001816, 8741839, 8078588, 8259215

Reaction 2: Formation of CDK4/6:CCND complexes
Equation: CCND1 + CDK4,CDK6 -> CDK4,CDK6:CCND
Takes place in: cytosol
Inhibitors (-): CDK4,CDK6:INK4
Where:
  CDK4,CDK6:CCND = complex of CCND1, CDK4,CDK6
Evidence (PubMed): 10385618, 9106657, 1423597, 24515438, 8114739, 14517297, 11073976, 12444543, 9508775, 9448290, 17092340
Leads to: step 3, step 5
Leads on, in another pathway, to: CDK4 phosphorylates RUNX2

Reaction 3: Cip/Kip CDK inhibitors bind CDK4/6:CCND complexes
Equation: CDK4,CDK6:CCND + Cip/Kip CDKIs -> CDK4,CDK6:CCND:CDKN1A,CDKN1B,(CDKN1C)
Takes place in: cytosol
Where:
  Cip/Kip CDKIs = any of CDKN1A, CDKN1B, cdknx
  CDK4,CDK6:CCND:CDKN1A,CDKN1B,(CDKN1C) = complex of CDK4,CDK6:CCND, Cip/Kip CDKIs
Evidence (PubMed): 18710949, 9106657, 24515438, 20843055, 14517297, 17092340
Leads to: step 4, step 5

Reaction 4: Tyrosine kinases phosphorylate Cip/Kip inhibitors bound to CDK4/6:CCND complexes
Equation: CDK4,CDK6:CCND:CDKN1A,CDKN1B,(CDKN1C) + ATP -> ADP + CDK4/6:CCND:p-Y77-CDKN1A,p-Y88-CDKN1B,(p-Y91-CDKN1C)
Takes place in: cytosol
Enzyme or catalyst: (p-Y342-PTK6,p-Y397-LYN,p-Y226,Y393-ABL1,p-Y419-SRC,p-5Y-JAK2), protein tyrosine kinase activity (EC 2.7.10.2)
Where:
  CDK4/6:CCND:p-Y77-CDKN1A,p-Y88-CDKN1B,(p-Y91-CDKN1C) = complex of CDK4,CDK6:CCND, p-Y77-CDKN1A,p-Y88-CDKN1B,(p-Y91-CDKN1C)
  p-Y77-CDKN1A,p-Y88-CDKN1B,(p-Y91-CDKN1C) = any of phospho-cdkn1a {O4'-phospho-L-tyrosine at 77}, phospho-cdkn1b {O4'-phospho-L-tyrosine at 88}, phospho-cdknx
  phospho-cdknx: with O4'-phospho-L-tyrosine at 91
  (p-Y342-PTK6,p-Y397-LYN,p-Y226,Y393-ABL1,p-Y419-SRC,p-5Y-JAK2) = any of p-Y342-PTK6 (ptk6), p-Y397-LYN (lyn), p-Y226,Y393-ABL1 (abl1), p-Y419-SRC (src)(2-536) {O4'-phospho-L-tyrosine at 419}, p-12Y-JAK2 (jak2)
  p-Y342-PTK6 (ptk6): with O4'-phospho-L-tyrosine at 342
  p-Y397-LYN (lyn): with O4'-phospho-L-tyrosine at 397
  p-Y226,Y393-ABL1 (abl1): with O4'-phospho-L-tyrosine at 226, O4'-phospho-L-tyrosine at 393
  p-12Y-JAK2 (jak2): with O4'-phospho-L-tyrosine at 868, O4'-phospho-L-tyrosine at 966, O4'-phospho-L-tyrosine at 972, O4'-phospho-L-tyrosine at 1008, O4'-phospho-L-tyrosine at 813, O4'-phospho-L-tyrosine at 119, O4'-phospho-L-tyrosine at 221, O4'-phospho-L-tyrosine at 372, O4'-phospho-L-tyrosine at 373, O4'-phospho-L-tyrosine at 570, O4'-phospho-L-tyrosine at 637, O4'-phospho-L-tyrosine at 1007
Evidence (PubMed): 18710949, 21423214, 17254967, 10831586, 18414028, 9325318, 16782892, 23007395, 20952511, 17908796, 20107323, 19075005, 21715330, 25733683, 17254966, 14597415
Leads to: step 5

Reaction 5: Translocation of CDK4/6:CCND complexes from the cytoplasm to the nucleus
Equation: CDK4,CDK6:CCND:CDKN1A,CDKN1B,(CDKN1C); CDK4,CDK6:CCND; (CDK4,CDK6:CCND:p-Y88-CDKN1B) [cytosol] -> CDK4,CDK6:CCND:CDKN1A,CDKN1B,(CDKN1C); CDK4,CDK6:CCND; (CDK4,CDK6:CCND:p-Y88-CDKN1B) [nucleoplasm]
Where:
  CDK4,CDK6:CCND:CDKN1A,CDKN1B,(CDKN1C); CDK4,CDK6:CCND; (CDK4,CDK6:CCND:p-Y88-CDKN1B) = any of CDK4,CDK6:CCND:CDKN1A,CDKN1B,(CDKN1C), CDK4:CCND1, CDK6:CCND1, CDK4,CDK6:CCND:p-Y88-CDKN1B
  CDK4:CCND1 = complex of CCND1, CDK4
  CDK6:CCND1 = complex of CCND1, CDK6
  CDK4,CDK6:CCND:p-Y88-CDKN1B = complex of CDK4,CDK6:CCND, phospho-cdkn1b {O4'-phospho-L-tyrosine at 88}
Evidence (PubMed): 9106657, 21423214, 18827403, 11231573, 9042862, 15579463, 14517297, 16195327
Follows, from another pathway: PTK6 phosphorylates CDKN1B
Leads to: step 6

Reaction 6: CDK4/6:CCND complexes are activated by T-loop phosphorylation of CDK4/6
Equation: ATP + CDK4,CDK6:CCND:CDKN1A,CDKN1B,(CDKN1C); CDK4,CDK6:CCND; (CDK4,CDK6:CCND:p-Y88-CDKN1B) -> ADP + p-T172-CDK4,p-T177-CDK6:CCND:CDKN1A,CDKN1B,(CDKN1C); p-T172-CDK4,p-T177-CDK6:CCND; (p-T172-CDK4,p-T177-CDK6:CCND:p-Y88-CDKN1B)
Takes place in: nucleoplasm
Enzyme or catalyst: CAK, protein serine/threonine kinase activity (EC 2.7.11.-)
Where:
  p-T172-CDK4,p-T177-CDK6:CCND:CDKN1A,CDKN1B,(CDKN1C); p-T172-CDK4,p-T177-CDK6:CCND; (p-T172-CDK4,p-T177-CDK6:CCND:p-Y88-CDKN1B) = any of p-T172-CDK4,p-T177-CDK6:CCND:CDKN1A,CDKN1B,(CDKN1C), p-T177-CDK6:CCND1, p-T172-CDK4:CCND1, p-T172-CDK4,p-T177-CDK6:CCND:p-Y88-CDKN1B
  p-T172-CDK4,p-T177-CDK6:CCND:CDKN1A,CDKN1B,(CDKN1C) = complex of p-T172-CDK4,p-T177-CDK6:CCND, CDKN1A,CDKN1B,(CDKN1C)
  p-T172-CDK4,p-T177-CDK6:CCND = complex of CCND1, p-T172-CDK4,p-T177-CDK6
  p-T172-CDK4,p-T177-CDK6 = any of p-T172-CDK4 (cdk4), p-T177-CDK6 (cdk6)
  p-T172-CDK4 (cdk4): with O-phospho-L-threonine at 172
  p-T177-CDK6 (cdk6): with O-phospho-L-threonine at 177
  CDKN1A,CDKN1B,(CDKN1C) = any of CDKN1A, CDKN1B, cdknx
  p-T177-CDK6:CCND1 = complex of CCND1, p-T177-CDK6 (cdk6)
  p-T172-CDK4:CCND1 = complex of p-T172-CDK4 (cdk4), CCND1
  p-T172-CDK4,p-T177-CDK6:CCND:p-Y88-CDKN1B = complex of phospho-cdkn1b {O4'-phospho-L-tyrosine at 88}, p-T172-CDK4,p-T177-CDK6:CCND
  CAK = complex of MNAT1, CDK7, CCNH
Evidence (PubMed): 19458076, 23737759, 20107323, 23622515, 19075005, 7954814, 16782892, 8139570, 19487459
Leads to: step 7, step 13, step 9
Leads on, in another pathway, to: CDK4 inhibitors bind CDK4; CDK6 inhibitors bind CDK6

Reaction 7: Cyclin D:Cdk4/6 mediated phosphorylation of p130 (RBL2) and dissociation of phosphorylated p130 (RBL2) from DP1:E2F4/5 complex
Equation: 3 ATP + RBL2:E2F4,E2F5:TFDP1,TFDP2 -> 3 ADP + phospho-rbl2 + E2F4,E2F5:TFDP1,TFDP2
Takes place in: nucleoplasm
Enzyme or catalyst: p-T172-CDK4,p-T177-CDK6:CCND:CDKN1A,CDKN1B,(CDKN1C); p-T172-CDK4,p-T177-CDK6:CCND; (p-T172-CDK4,p-T177-CDK6:CCND:p-Y88-CDKN1B), cyclin-dependent protein serine/threonine kinase activity (EC 2.7.11.22)
Where:
  RBL2:E2F4,E2F5:TFDP1,TFDP2 = complex of TFDP1,TFDP2, RBL2, E2F4/5
  TFDP1,TFDP2 = any of TFDP1, TFDP2
  E2F4/5 = any of E2F4, E2F5
  phospho-rbl2: with O-phospho-L-threonine at 401, O-phospho-L-serine at 672, O-phospho-L-serine at 1035
  E2F4,E2F5:TFDP1,TFDP2 = complex of TFDP1,TFDP2, E2F4/5
Evidence (PubMed): 9144196, 11157749
Leads to: step 8

Reaction 8: Dephosphorylation of p107 by PP2A
Equation: 3 H2O + phospho-rbl2 -> 3 Pi + RBL2
Takes place in: nucleoplasm
Enzyme or catalyst: PP2A, phosphoprotein phosphatase activity (EC 3.1.3.55)
Where:
  PP2A = complex of PPP2R3B,PPP2R2A, PP2A-subunit A, PP2A-catalytic subunit C
  PPP2R3B,PPP2R2A = any of ppp2r2a
  PP2A-subunit A = any of ppp2r1a, ppp2r1b
  PP2A-catalytic subunit C = any of PPP2CA, PPP2CB
Evidence (PubMed): 20663872

Reaction 9: Cyclin D:CDK4/6 mediated phosphorylation of p107 (RBL1) and dissociation of phosphorylated p107 (p-RBL1) from DP1:E2F4 complex
Equation: 4 ATP + RBL1:E2F4:TFDP1,TFDP2 -> E2F4:TFDP1,TFDP2 + phospho-rbl1 + 4 ADP
Takes place in: nucleoplasm
Enzyme or catalyst: p-T172-CDK4,p-T177-CDK6:CCND:CDKN1A,CDKN1B,(CDKN1C); p-T172-CDK4,p-T177-CDK6:CCND; (p-T172-CDK4,p-T177-CDK6:CCND:p-Y88-CDKN1B), cyclin-dependent protein serine/threonine kinase activity (EC 2.7.11.22)
Where:
  RBL1:E2F4:TFDP1,TFDP2 = complex of E2F4, RBL1, TFDP1,TFDP2
  E2F4:TFDP1,TFDP2 = complex of E2F4, TFDP1,TFDP2
  phospho-rbl1: with O-phospho-L-threonine at 369, O-phospho-L-serine at 640, O-phospho-L-serine at 964, O-phospho-L-serine at 975
Evidence (PubMed): 11884610, 7797074, 9144196
Leads to: step 10

Reaction 10: Dephosphorylation of p107 by PP2A
Equation: phospho-rbl1 + 4 H2O -> RBL1 + 4 Pi
Takes place in: nucleoplasm
Enzyme or catalyst: PP2A, phosphoprotein phosphatase activity (EC 3.1.3.55)
Evidence (PubMed): 20663872

Reaction 11: RB1 translocates to the nucleus
Equation: RB1 [cytosol] -> RB1 [nucleoplasm]
Evidence (PubMed): 8336704
Leads to: step 12, step 13

Reaction 12: RB1 binds and inhibits E2F1/2/3:DP1/2 complexes
Equation: E2F1,E2F2,E2F3:TFDP1,TFDP2 + RB1 -> RB1:E2F1,E2F2,E2F3:TFDP1,TFDP2:
Takes place in: nucleoplasm
Inhibitors (-): p-T172-CDK4,p-T177-CDK6:CCND:CDKN1A,CDKN1B,(CDKN1C); p-T172-CDK4,p-T177-CDK6:CCND; (p-T172-CDK4,p-T177-CDK6:CCND:p-Y88-CDKN1B) | Cyclin E:p-T160-CDK2
Where:
  E2F1,E2F2,E2F3:TFDP1,TFDP2 = complex of E2F1/2/3, TFDP1,TFDP2
  E2F1/2/3 = any of E2F1, e2f3
  RB1:E2F1,E2F2,E2F3:TFDP1,TFDP2: = complex of E2F1,E2F2,E2F3:TFDP1,TFDP2, RB1
  Cyclin E:p-T160-CDK2 = complex of Cyclin E, p-T160-CDK2 (cdk2)
  Cyclin E = any of CCNE1, CCNE2
  p-T160-CDK2 (cdk2): with O-phospho-L-threonine at 160
Evidence (PubMed): 11719808, 1828392, 8246996, 9190208, 8497257, 1828393, 1828394

Reaction 13: Cyclin D:CDK4/6 phosphorylates RB1 and prevents RB1 binding to E2F1/2/3:DP1/2 complexes
Equation: ATP + RB1 -> ADP + p-S230-RB1
Takes place in: nucleoplasm
Enzyme or catalyst: p-T172-CDK4,p-T177-CDK6:CCND:CDKN1A,CDKN1B,(CDKN1C); p-T172-CDK4,p-T177-CDK6:CCND; (p-T172-CDK4,p-T177-CDK6:CCND:p-Y88-CDKN1B), cyclin-dependent protein serine/threonine kinase activity (EC 2.7.11.22)
Inhibitors (-): p-T172-CDK4:CCND1:CDK4 inhibitors (CCND1) | p-T177-CDK6:CCND1:CDK6 inhibitors (CCND1)
Where:
  p-S230-RB1: with O-phospho-L-serine at 230
  p-T172-CDK4:CCND1:CDK4 inhibitors (CCND1) = complex of p-T172-CDK4:CCND1, CDK4 inhibitors (CCND1)
  CDK4 inhibitors (CCND1) = any of LY2835219, alvocidib, fascaplysin, G1T38, PD-0332991, R547, RGB-286638, LEE011, P276-00, RO0505124, RO0506220, G1T28, P1446A, SHR6390, K00024, ebvaciclib, milciclib
  LY2835219 = abemaciclib [Guide to Pharmacology:7382]
  alvocidib = alvocidib [Guide to Pharmacology:5680]
  fascaplysin = fascaplysin [Guide to Pharmacology:5969]
  G1T38 = lerociclib [Guide to Pharmacology:10313]
  PD-0332991 = palbociclib [Guide to Pharmacology:7380]
  R547 = R547 [Guide to Pharmacology:5707]
  RGB-286638 = RGB-286638 [Guide to Pharmacology:7744]
  LEE011 = ribociclib [Guide to Pharmacology:7383]
  P276-00 = riviciclib [Guide to Pharmacology:7934]
  RO0505124 = Ro-0505124 [Guide to Pharmacology:8203]
  RO0506220 = Ro-0506220 [PubChem Compound:9933545]
  G1T28 = trilaciclib [Guide to Pharmacology:9626]
  P1446A = voruciclib [Guide to Pharmacology:9923]
  SHR6390 = dalpiciclib [Guide to Pharmacology:11189]
  K00024 = Cdk4 inhibitor [Guide to Pharmacology:5950]
  ebvaciclib = PF-06873600 [Guide to Pharmacology:10426]
  milciclib = milciclib [Guide to Pharmacology:7938]
  p-T177-CDK6:CCND1:CDK6 inhibitors (CCND1) = complex of p-T177-CDK6:CCND1, CDK6 inhibitors (CCND1)
  CDK6 inhibitors (CCND1) = any of LY2835219, SCH727965, fascaplysin, PD-0332991, LEE011, P1446A, SHR6390, ebvaciclib
  SCH727965 = dinaciclib [Guide to Pharmacology:7379]
Evidence (PubMed): 11416152, 10499802, 30711375, 9190208, 11032757, 31543423, 24876129, 10207050, 9447971
Leads on, in another pathway, to: Association of Rb with Cyclin E:Cdk2 complexes

Participating genes (sub-pathways included) (35): LOC100488442, abl1, ccnd1, ccne1, ccne2, ccnh, cdk2, cdk4, cdk6, cdk7, cdkn1a, cdkn1b, cdkn2b, cdkn2c, cdkn2d, cdknx, e2f1, e2f3, e2f4, e2f5, jak2, lyn, mnat1, ppp2ca, ppp2cb, ppp2r1a, ppp2r1b, ppp2r2a, ptk6, rb1, rbl1, rbl2, src, tfdp1, tfdp2

These steps make up the pathway: Cyclin D associated events in G1
Reactome R-XTR-69231

Parent pathway: G1 Phase
Child pathways:
- Drug-mediated inhibition of CDK4/CDK6 activity